Organism: Peribacillus saganii. Proteins placed by automatic annotation (unreviewed entries).

Sub-pathway: phenylpyruvate from prephenate
Step 1 of 1: prephenate dehydratase (EC 4.2.1.51). Genes: pheA (D0469_00340, A0A372LU51)
  prephenate + H(+) = 3-phenylpyruvate + CO2 + H2O [RHEA:21648]

Pathway: L-phenylalanine biosynthesis (amino-acid biosynthesis) in Peribacillus saganii.
